MapMan bin: Cellular respiration > tricarboxylic acid cycle > succinyl-CoA ligase heterodimer
Species: Vanilla planifolia
Database: MapMan bin assignment (PLAZA 5.0)
Identifier: 2.3.5
Parent bin: Cellular respiration > tricarboxylic acid cycle
Child terms with annotated genes: Cellular respiration > tricarboxylic acid cycle > succinyl-CoA ligase heterodimer > subunit alpha (1); Cellular respiration > tricarboxylic acid cycle > succinyl-CoA ligase heterodimer > subunit beta (1)

Cellular respiration > tricarboxylic acid cycle > succinyl-CoA ligase heterodimer > subunit alpha (1):
- HPP92_020368

Cellular respiration > tricarboxylic acid cycle > succinyl-CoA ligase heterodimer > subunit beta (1):
HPP92_008549
